Pyridoxine 5'-phosphate biosynthesis in Nonomuraea zeae

Class: Cofactor biosynthesis. Proteins placed by automatic annotation (unreviewed entries).

Sub-pathway: pyridoxine 5'-phosphate from D-erythrose 4-phosphate
Step 3 of 5: phosphoserine transaminase (EC 2.6.1.52). Genes: serC (ETD85_10805, A0A5S4GUL8)
  O-phospho-L-serine + 2-oxoglutarate = 3-phosphooxypyruvate + L-glutamate [RHEA:14329]
  4-(phosphooxy)-L-threonine + 2-oxoglutarate = (R)-3-hydroxy-2-oxo-4-phosphooxybutanoate + L-glutamate [RHEA:16573]
